Protein biosynthesis > translation initiation > Pre-Initiation Complex (PIC) module > eIF2 Met-tRNA binding factor activity > eIF2-GTP hydrolysis activating factor (eIF5)
Triticum aestivum, MapMan bin assignment (PLAZA 5.0)

Identifier: 17.4.1.2.2
Parent bin: Protein biosynthesis > translation initiation > Pre-Initiation Complex (PIC) module > eIF2 Met-tRNA binding factor activity

Genes assigned to this bin (9):
LOC123145372, LOC100049031, LOC123132255, LOC123143806, LOC123133799, LOC123138106, LOC123130354, LOC123143745, LOC123128263
